L-arginine biosynthesis in Melanomma pulvis-pyrius CBS 109.77

Class: Amino-acid biosynthesis. Proteins placed by automatic annotation (unreviewed entries).

Sub-pathway: L-arginine from L-ornithine and carbamoyl phosphate
Step 3 of 3: argininosuccinate lyase (EC 4.3.2.1). Genes: K505DRAFT_258204 (A0A6A6WTL2)
  2-(N(omega)-L-arginino)succinate = fumarate + L-arginine [RHEA:24020]

Sub-pathway: N(2)-acetyl-L-ornithine from L-glutamate
Step 1 of 4: amino-acid N-acetyltransferase (EC 2.3.1.1). Genes: K505DRAFT_405837 (A0A6A6XLQ8)
  L-glutamate + acetyl-CoA = N-acetyl-L-glutamate + CoA + H(+) [RHEA:24292]
Step 1 of 4: amino-acid N-acetyltransferase (EC 2.3.1.1); glutamate N-acetyltransferase (EC 2.3.1.35). Genes: K505DRAFT_8678 (A0A6A6XHD9)
  L-glutamate + acetyl-CoA = N-acetyl-L-glutamate + CoA + H(+) [RHEA:24292]
  N(2)-acetyl-L-ornithine + L-glutamate = N-acetyl-L-glutamate + L-ornithine [RHEA:15349]
Step 2 of 4: acetylglutamate kinase (EC 2.7.2.8). Genes: K505DRAFT_371642 (A0A6A6XQS6)
  N-acetyl-L-glutamate + ATP = N-acetyl-L-glutamyl 5-phosphate + ADP [RHEA:14629]

Not placed at a step:
Other members. Genes: K505DRAFT_314249 (A0A6A6WX16), K505DRAFT_270613 (A0A6A6XKQ6)
